A KEGG organism pathway
Organism: Torulaspora globosa (Eukaryotes > Fungi > Ascomycetes > Saccharomycetes)
Derived from the reference map by orthology, which does not show that the pathway is active here.

Genes:
  HG536_0A07030: uncharacterized protein [K03122]
  HG536_0G01060: uncharacterized protein [K03123]
  HG536_0B01910: uncharacterized protein [K03124]
  HG536_0D02110: uncharacterized protein [K03120]
  HG536_0A00480: uncharacterized protein [K23358; EC 2.3.1.48]
  HG536_0B00940: uncharacterized protein [K03128]
  HG536_0D01530: uncharacterized protein [K03132]
  HG536_0H00600: uncharacterized protein [K14649]
  HG536_0B05930: uncharacterized protein [K14650]
  HG536_0C00960: uncharacterized protein [K03134]
  HG536_0D01020: uncharacterized protein [K03130]
  HG536_0C01320: uncharacterized protein [K03126]
  HG536_0H03390: uncharacterized protein [K03131]
  HG536_0D01370: uncharacterized protein [K03133]
  HG536_0A07340: uncharacterized protein [K03140]
  HG536_0A05640: uncharacterized protein [K03135]
  HG536_0H00480: uncharacterized protein [K03127]
  HG536_0A05600: uncharacterized protein [K14651]
  HG536_0A04570: uncharacterized protein [K03136]
  HG536_0F00860: uncharacterized protein [K03137]
  HG536_0E04460: uncharacterized protein [K03138]
  HG536_0C03840: uncharacterized protein [K03139; EC 5.6.2.-]
  HG536_0E03030: uncharacterized protein [K03141]
  HG536_0E04100: uncharacterized protein [K03142]
  HG536_0B02340: uncharacterized protein [K03143]
  HG536_0A07210: uncharacterized protein [K03144]
  HG536_0H02290: uncharacterized protein [K10843; EC 5.6.2.4]
  HG536_0H03000: uncharacterized protein [K10844; EC 5.6.2.3]
  HG536_0H03250: uncharacterized protein [K10845]
  HG536_0A02600: uncharacterized protein [K02202; EC 2.7.11.22, 2.7.11.23]
  HG536_0A06010: uncharacterized protein [K10842]
  HG536_0B04300: uncharacterized protein [K06634]

The pathway described above: Basal transcription factors - Torulaspora globosa
KEGG pathway tgb03022
Class: Genetic Information Processing > Transcription
